MapMan bin: RNA biosynthesis > RNA polymerase III-dependent transcription > TFIIIc transcription factor complex > promotor-binding component TFC3
Species: Citrus clementina
Database: MapMan bin assignment (PLAZA 5.0)
Identifier: 15.4.4.3
Parent bin: RNA biosynthesis > RNA polymerase III-dependent transcription > TFIIIc transcription factor complex

Genes assigned to this bin (1):
- LOC18036240 (uncharacterized LOC18036240)
